Organism: Furculomyces boomerangus. Proteins placed by automatic annotation (unreviewed entries).

Sub-pathway: N-acetyl-alpha-D-glucosamine 1-phosphate from alpha-D-glucosamine 6-phosphate (route I)
Step 1 of 2: glucosamine-phosphate N-acetyltransferase (EC 2.3.1.4). Genes: BB559_003250 (A0A2T9YMH5)
  D-glucosamine 6-phosphate + acetyl-CoA = N-acetyl-D-glucosamine 6-phosphate + CoA + H(+) [RHEA:10292]
Step 2 of 2: phosphoacetylglucosamine mutase (EC 5.4.2.3). Genes: BB559_002242 (A0A2T9YBA8)
  N-acetyl-alpha-D-glucosamine 1-phosphate = N-acetyl-D-glucosamine 6-phosphate [RHEA:23804]

Sub-pathway: alpha-D-glucosamine 6-phosphate from D-fructose 6-phosphate
Step 1 of 1: glutamine--fructose-6-phosphate transaminase (isomerizing) (EC 2.6.1.16). Genes: BB559_004863 (A0A2T9Y7M9)
  D-fructose 6-phosphate + L-glutamine = D-glucosamine 6-phosphate + L-glutamate [RHEA:13237]

Not placed at a step:
Other members. Genes: BB559_001517 (A0A2T9XX29)

Pathway: UDP-N-acetyl-alpha-D-glucosamine biosynthesis (nucleotide-sugar biosynthesis) in Furculomyces boomerangus.
